Organism: Anthoceros agrestis
Source: MapMan bin assignment (PLAZA 5.0)

Proteome (88):
AagrBONN_evm.TU.Sc2ySwM_117.1012, AagrBONN_evm.TU.Sc2ySwM_117.1069, AagrBONN_evm.TU.Sc2ySwM_117.1196, AagrBONN_evm.TU.Sc2ySwM_117.1755, AagrBONN_evm.TU.Sc2ySwM_117.179, AagrBONN_evm.TU.Sc2ySwM_117.2435, AagrBONN_evm.TU.Sc2ySwM_117.2473, AagrBONN_evm.TU.Sc2ySwM_117.2498, AagrBONN_evm.TU.Sc2ySwM_117.2799, AagrBONN_evm.TU.Sc2ySwM_117.2927, AagrBONN_evm.TU.Sc2ySwM_117.3345, AagrBONN_evm.TU.Sc2ySwM_117.4028, AagrBONN_evm.TU.Sc2ySwM_117.4143, AagrBONN_evm.TU.Sc2ySwM_117.4145, AagrBONN_evm.TU.Sc2ySwM_117.566, AagrBONN_evm.TU.Sc2ySwM_228.105, AagrBONN_evm.TU.Sc2ySwM_228.1067, AagrBONN_evm.TU.Sc2ySwM_228.1270, AagrBONN_evm.TU.Sc2ySwM_228.1636, AagrBONN_evm.TU.Sc2ySwM_228.1731, AagrBONN_evm.TU.Sc2ySwM_228.2263, AagrBONN_evm.TU.Sc2ySwM_228.2320, AagrBONN_evm.TU.Sc2ySwM_228.2370, AagrBONN_evm.TU.Sc2ySwM_228.2877, AagrBONN_evm.TU.Sc2ySwM_228.3113,
AagrBONN_evm.TU.Sc2ySwM_228.3926, AagrBONN_evm.TU.Sc2ySwM_228.4459, AagrBONN_evm.TU.Sc2ySwM_228.446, AagrBONN_evm.TU.Sc2ySwM_228.453, AagrBONN_evm.TU.Sc2ySwM_228.4555, AagrBONN_evm.TU.Sc2ySwM_228.4745, AagrBONN_evm.TU.Sc2ySwM_228.5053, AagrBONN_evm.TU.Sc2ySwM_228.5054, AagrBONN_evm.TU.Sc2ySwM_228.5698, AagrBONN_evm.TU.Sc2ySwM_228.5702, AagrBONN_evm.TU.Sc2ySwM_228.5773, AagrBONN_evm.TU.Sc2ySwM_228.691, AagrBONN_evm.TU.Sc2ySwM_228.735, AagrBONN_evm.TU.Sc2ySwM_228.750, AagrBONN_evm.TU.Sc2ySwM_23.2, AagrBONN_evm.TU.Sc2ySwM_344.1163, AagrBONN_evm.TU.Sc2ySwM_344.1871, AagrBONN_evm.TU.Sc2ySwM_344.1894, AagrBONN_evm.TU.Sc2ySwM_344.2746, AagrBONN_evm.TU.Sc2ySwM_344.2794, AagrBONN_evm.TU.Sc2ySwM_344.289, AagrBONN_evm.TU.Sc2ySwM_344.3318, AagrBONN_evm.TU.Sc2ySwM_344.3393, AagrBONN_evm.TU.Sc2ySwM_344.3879, AagrBONN_evm.TU.Sc2ySwM_344.4300,
AagrBONN_evm.TU.Sc2ySwM_344.4456, AagrBONN_evm.TU.Sc2ySwM_344.4891, AagrBONN_evm.TU.Sc2ySwM_344.5533, AagrBONN_evm.TU.Sc2ySwM_344.892, AagrBONN_evm.TU.Sc2ySwM_344.963, AagrBONN_evm.TU.Sc2ySwM_344.986, AagrBONN_evm.TU.Sc2ySwM_344.990, AagrBONN_evm.TU.Sc2ySwM_362.127, AagrBONN_evm.TU.Sc2ySwM_362.1920, AagrBONN_evm.TU.Sc2ySwM_362.2330, AagrBONN_evm.TU.Sc2ySwM_362.2384, AagrBONN_evm.TU.Sc2ySwM_362.2540, AagrBONN_evm.TU.Sc2ySwM_362.941, AagrBONN_evm.TU.Sc2ySwM_362.945, AagrBONN_evm.TU.Sc2ySwM_362.987, AagrBONN_evm.TU.Sc2ySwM_368.1121, AagrBONN_evm.TU.Sc2ySwM_368.1161, AagrBONN_evm.TU.Sc2ySwM_368.145, AagrBONN_evm.TU.Sc2ySwM_368.2135, AagrBONN_evm.TU.Sc2ySwM_368.2226, AagrBONN_evm.TU.Sc2ySwM_368.2262, AagrBONN_evm.TU.Sc2ySwM_368.2342, AagrBONN_evm.TU.Sc2ySwM_368.2422, AagrBONN_evm.TU.Sc2ySwM_368.2491, AagrBONN_evm.TU.Sc2ySwM_368.2557,
AagrBONN_evm.TU.Sc2ySwM_368.2716, AagrBONN_evm.TU.Sc2ySwM_368.2866, AagrBONN_evm.TU.Sc2ySwM_368.3289, AagrBONN_evm.TU.Sc2ySwM_368.431, AagrBONN_evm.TU.Sc2ySwM_368.587, AagrBONN_evm.TU.Sc2ySwM_368.615, AagrBONN_evm.TU.Sc2ySwM_368.695, AagrBONN_evm.TU.Sc2ySwM_368.944, AagrBONN_evm.TU.Sc2ySwM_369.252, AagrBONN_evm.TU.Sc2ySwM_369.256, AagrBONN_evm.TU.Sc2ySwM_369.287, AagrBONN_evm.TU.Sc2ySwM_369.341, AagrBONN_evm.TU.Sc2ySwM_369.581

Processome (38):
AagrBONN_evm.TU.Sc2ySwM_117.1172, AagrBONN_evm.TU.Sc2ySwM_117.3404, AagrBONN_evm.TU.Sc2ySwM_368.1299, AagrBONN_evm.TU.Sc2ySwM_117.381, AagrBONN_evm.TU.Sc2ySwM_228.5550, AagrBONN_evm.TU.Sc2ySwM_228.5043, AagrBONN_evm.TU.Sc2ySwM_117.1506, AagrBONN_evm.TU.Sc2ySwM_228.2684, AagrBONN_evm.TU.Sc2ySwM_362.1908, AagrBONN_evm.TU.Sc2ySwM_117.3922, AagrBONN_evm.TU.Sc2ySwM_369.318, AagrBONN_evm.TU.Sc2ySwM_344.2863, AagrBONN_evm.TU.Sc2ySwM_117.3544, AagrBONN_evm.TU.Sc2ySwM_117.2548, AagrBONN_evm.TU.Sc2ySwM_369.396, AagrBONN_evm.TU.Sc2ySwM_344.4712, AagrBONN_evm.TU.Sc2ySwM_344.4000, AagrBONN_evm.TU.Sc2ySwM_344.5148, AagrBONN_evm.TU.Sc2ySwM_228.827, AagrBONN_evm.TU.Sc2ySwM_362.2675, AagrBONN_evm.TU.Sc2ySwM_228.3616, AagrBONN_evm.TU.Sc2ySwM_362.557, AagrBONN_evm.TU.Sc2ySwM_344.2566, AagrBONN_evm.TU.Sc2ySwM_344.5577, AagrBONN_evm.TU.Sc2ySwM_344.4174,
AagrBONN_evm.TU.Sc2ySwM_117.3368, AagrBONN_evm.TU.Sc2ySwM_368.2237, AagrBONN_evm.TU.Sc2ySwM_344.3830, AagrBONN_evm.TU.Sc2ySwM_344.3271, AagrBONN_evm.TU.Sc2ySwM_344.3998, AagrBONN_evm.TU.Sc2ySwM_344.4930, AagrBONN_evm.TU.Sc2ySwM_362.224, AagrBONN_evm.TU.Sc2ySwM_368.2845, AagrBONN_evm.TU.Sc2ySwM_340.394, AagrBONN_evm.TU.Sc2ySwM_117.2397, AagrBONN_evm.TU.Sc2ySwM_228.1082, AagrBONN_evm.TU.Sc2ySwM_117.1507, AagrBONN_evm.TU.Sc2ySwM_369.90

MapMan bin: Protein biosynthesis > ribosome biogenesis > large ribosomal subunit (LSU)
Identifier: 17.1.2
Parent bin: Protein biosynthesis > ribosome biogenesis
Child terms with annotated genes: Protein biosynthesis > ribosome biogenesis > large ribosomal subunit (LSU) > LSU proteome (88); Protein biosynthesis > ribosome biogenesis > large ribosomal subunit (LSU) > LSU processome (38)
